# Methane metabolism - Lentisphaerae bacterium WC36
KEGG pathway lbac00680
Organism: Lentisphaerae bacterium WC36 (Prokaryotes > Bacteria > Lentisphaerota > unclassified Lentisphaerota)
The steps and any description are KEGG's general ones. This genome's genes are matched to them by orthology.
Only part of this genome's gene assignments is listed here.
Class: Metabolism > Energy metabolism

Methane is metabolized principally by methanotrophs and methanogens in the global carbon cycle. Methanotrophs consume methane as the only source of carbon, while methanogens produce methane as a metabolic byproduct. Methylotrophs, which are microorganisms that can obtain energy for growth by oxidizing one-carbon compounds, such as methanol and methane, are situated between methanotrophs and methanogens. Methanogens can obtain energy for growth by converting a limited number of substrates to methane under anaerobic conditions. Three types of methanogenic pathways are known: CO2 to methane, methanol to methane, and acetate to methane. Methanogens use 2-mercaptoethanesulfonate (CoM; coenzyme M) as the terminal methyl carrier in methanogenesis and have four enzymes for CoM biosynthesis. Coenzyme B-Coenzyme M heterodisulfide reductase (Hdr), requiring for the final reaction steps of methanogenic pathway, is divided into two types: cytoplasmic HdrABC in most methanogens and membrane-bound HdrED in Methanosarcina species. In methanotrophs and methyltrophs methane is oxidized to form formaldehyde, which is at the diverging point for further oxidation to CO2 for energy source and assimilation for biosynthesis. There are three pathways that convert formaldehyde to C2 or C3 compounds: serine pathway, ribulose monophosphate pathway, and xylulose monophosphate pathway. The first two pathways are found in prokaryotes and the third is found in yeast. As a special case of methylotrophs, various amines can be used as carbon sources in trimethylamine metabolism.

Formaldehyde assimilation, ribulose monophosphate pathway (module M00345, partly present)
1) D-Ribulose 5-phosphate + Formaldehyde => D-arabino-Hex-3-ulose 6-phosphate. Reaction R05338.
2) D-arabino-Hex-3-ulose 6-phosphate => D-Fructose 6-phosphate. Reaction R05339.
3) D-Fructose 6-phosphate => D-Fructose 1,6-bisphosphate. ATP + D-Fructose 6-phosphate <=> ADP + D-Fructose 1,6-bisphosphate (R00756, EC 2.7.1.11). Catalysed by 6-phosphofructokinase 1: LJT99_11725.
4) D-Fructose 1,6-bisphosphate <=> D-Glyceraldehyde 3-phosphate. D-Fructose 1,6-bisphosphate <=> Glycerone phosphate + D-Glyceraldehyde 3-phosphate (R01068, EC 4.1.2.13). Catalysed by fructose-bisphosphate aldolase, class II: fbaA (LJT99_10300).

Further reactions
* Acetyl phosphate <=> Acetyl-CoA. Acetyl-CoA + Orthophosphate <=> CoA + Acetyl phosphate (R00230, EC 2.3.1.8). Catalysed by phosphate acetyltransferase: pta (LJT99_03955).
* 3-Phosphonooxypyruvate => O-Phospho-L-serine. O-Phospho-L-serine + 2-Oxoglutarate <=> 3-Phosphonooxypyruvate + L-Glutamate (R04173, EC 2.6.1.52). Catalysed by phosphoserine aminotransferase: serC (LJT99_08935).
* 2-Phospho-D-glycerate <=> 3-Phospho-D-glycerate (R01518, EC 5.4.2.12). Catalysed by 2,3-bisphosphoglycerate-independent phosphoglycerate mutase: gpmI (LJT99_06015); 2,3-bisphosphoglycerate-independent phosphoglycerate mutase: LJT99_12015.
* Pyruvate => Phosphoenolpyruvate. ATP + Pyruvate + H2O <=> AMP + Phosphoenolpyruvate + Orthophosphate (R00199, EC 2.7.9.2). Catalysed by pyruvate, water dikinase: LJT99_04555.
